Organism: Lupinus albus
Source: MapMan bin assignment (PLAZA 5.0)

Component SRP19 (2):
Lalb_Chr07g0181821, Lalb_Chr13g0298851

Component SRP72 (7):
Lalb_Chr07g0187251, Lalb_Chr12g0206401, Lalb_Chr12g0206411, Lalb_Chr12g0206431, Lalb_Chr12g0206441, Lalb_Chr12g0206451, Lalb_Chr12g0206461

Component SRP9 (2):
Lalb_Chr03g0041301, Lalb_Chr19g0125981

Component SRP14 (1):
Lalb_Chr02g0159681

Component SRP54 (2):
Lalb_Chr04g0262351, Lalb_Chr25g0279251

Component SRP68 (1):
Lalb_Chr07g0183781

MapMan bin: Protein translocation > endoplasmic reticulum > co-translational insertion system > SRP (signal recognition particle) complex
Identifier: 23.3.1.1
Parent bin: Protein translocation > endoplasmic reticulum > co-translational insertion system
Child terms with annotated genes: Protein translocation > endoplasmic reticulum > co-translational insertion system > SRP (signal recognition particle) complex > component SRP19 (2); Protein translocation > endoplasmic reticulum > co-translational insertion system > SRP (signal recognition particle) complex > component SRP72 (7); Protein translocation > endoplasmic reticulum > co-translational insertion system > SRP (signal recognition particle) complex > component SRP9 (2); Protein translocation > endoplasmic reticulum > co-translational insertion system > SRP (signal recognition particle) complex > component SRP14 (1); Protein translocation > endoplasmic reticulum > co-translational insertion system > SRP (signal recognition particle) complex > component SRP54 (2); Protein translocation > endoplasmic reticulum > co-translational insertion system > SRP (signal recognition particle) complex > component SRP68 (1)
